A KEGG organism pathway
Organism: Lentilactobacillus parabuchneri (Prokaryotes > Bacteria > Bacilli > Lentilactobacillus)
Projected from a reference pathway through KEGG orthologs, so not all of it need apply to this organism.

Reaction sequence 1
1. D-Fructose 6-phosphate => D-Glucosamine 6-phosphate. L-Glutamine + D-Fructose 6-phosphate <=> L-Glutamate + D-Glucosamine 6-phosphate (R00768, EC 2.6.1.16). Catalysed by glutamine---fructose-6-phosphate transaminase (isomerizing): FAM21731_02080.
2. D-Glucosamine 6-phosphate <=> alpha-D-Glucosamine 1-phosphate. alpha-D-Glucosamine 1-phosphate <=> D-Glucosamine 6-phosphate (R02060, EC 5.4.2.10). Catalysed by phosphoglucosamine mutase: FAM21731_02079.
3. alpha-D-Glucosamine 1-phosphate => N-Acetyl-alpha-D-glucosamine 1-phosphate. Acetyl-CoA + alpha-D-Glucosamine 1-phosphate <=> CoA + N-Acetyl-alpha-D-glucosamine 1-phosphate (R05332, EC 2.3.1.157). Catalysed by bifunctional UDP-N-acetylglucosamine pyrophosphorylase / glucosamine-1-phosphate N-acetyltransferase: FAM21731_01844.
4. N-Acetyl-alpha-D-glucosamine 1-phosphate => UDP-N-acetyl-alpha-D-glucosamine. UTP + N-Acetyl-alpha-D-glucosamine 1-phosphate <=> Diphosphate + UDP-N-acetyl-alpha-D-glucosamine (R00416, EC 2.7.7.23). Catalysed by bifunctional UDP-N-acetylglucosamine pyrophosphorylase / glucosamine-1-phosphate N-acetyltransferase: FAM21731_01844.
5. UDP-N-acetyl-alpha-D-glucosamine => UDP-N-acetyl-3-(1-carboxyvinyl)-D-glucosamine. Phosphoenolpyruvate + UDP-N-acetyl-alpha-D-glucosamine <=> UDP-N-acetyl-3-(1-carboxyvinyl)-D-glucosamine + Orthophosphate (R00660, EC 2.5.1.7). Catalysed by UDP-N-acetylglucosamine 1-carboxyvinyltransferase: FAM21731_01853, FAM21731_00024.
6. UDP-N-acetyl-3-(1-carboxyvinyl)-D-glucosamine => UDP-N-acetylmuramate. UDP-N-acetylmuramate + NAD+ <=> UDP-N-acetyl-3-(1-carboxyvinyl)-D-glucosamine + NADH + H+ (R03191, EC 1.3.1.98). Catalysed by UDP-N-acetylmuramate dehydrogenase: FAM21731_02073. Alternatively: UDP-N-acetylmuramate + NADP+ <=> UDP-N-acetyl-3-(1-carboxyvinyl)-D-glucosamine + NADPH + H+ (R03192, EC 1.3.1.98). Catalysed by UDP-N-acetylmuramate dehydrogenase: FAM21731_02073.

Reaction sequence 2
1. alpha-D-Glucose => alpha-D-Glucose 6-phosphate. ATP + alpha-D-Glucose <=> ADP + alpha-D-Glucose 6-phosphate (R01786, EC 2.7.1.2). Catalysed by glucokinase: FAM21731_02293.
2. alpha-D-Glucose 6-phosphate <=> D-Glucose 1-phosphate. D-Glucose 1-phosphate <=> alpha-D-Glucose 6-phosphate (R00959, EC 5.4.2.2). Catalysed by phosphoglucomutase: FAM21731_01332.
3. D-Glucose 1-phosphate <=> UDP-glucose. UTP + D-Glucose 1-phosphate <=> Diphosphate + UDP-glucose (R00289, EC 2.7.7.9). Catalysed by UTP--glucose-1-phosphate uridylyltransferase: FAM21731_02044.

Reaction sequence 3
1. alpha-D-Galactose => alpha-D-Galactose 1-phosphate. ATP + alpha-D-Galactose <=> ADP + alpha-D-Galactose 1-phosphate (R01092, EC 2.7.1.6). Catalysed by galactokinase: FAM21731_01992.
2. alpha-D-Galactose 1-phosphate <=> UDP-alpha-D-galactose. UDP-glucose + alpha-D-Galactose 1-phosphate <=> D-Glucose 1-phosphate + UDP-alpha-D-galactose (R00955, EC 2.7.7.12). Catalysed by UDPglucose--hexose-1-phosphate uridylyltransferase: FAM21731_01994.

Further reactions
* UDP-glucose <=> UDP-alpha-D-galactose (R00291, EC 5.1.3.2). Catalysed by UDP-glucose 4-epimerase: FAM21731_01993.
* UDP-N-acetyl-alpha-D-glucosamine <=> UDP-N-acetyl-D-mannosamine (R00420, EC 5.1.3.14). Catalysed by UDP-N-acetylglucosamine 2-epimerase (non-hydrolysing): FAM21731_01787.
* N-Acetyl-D-glucosamine 6-phosphate => D-Glucosamine 6-phosphate. N-Acetyl-D-glucosamine 6-phosphate + H2O <=> D-Glucosamine 6-phosphate + Acetate (R02059, EC 3.5.1.25). Catalysed by N-acetylglucosamine-6-phosphate deacetylase: FAM21731_01949.
* Chitobiose => N-Acetyl-D-glucosamine. Chitobiose + H2O <=> 2 N-Acetyl-D-glucosamine (R00022, EC 3.2.1.52). Catalysed by hexosaminidase: FAM21731_00811.
* alpha-D-Glucose 6-phosphate <=> beta-D-Fructose 6-phosphate (R02740, EC 5.3.1.9). Catalysed by glucose-6-phosphate isomerase: FAM21731_01158.
* alpha-D-Glucose 6-phosphate <=> D-Fructose 6-phosphate (R13199, EC 5.3.1.9). Catalysed by glucose-6-phosphate isomerase: FAM21731_01158.
* D-Mannose => D-Mannose 6-phosphate. Protein N(pi)-phospho-L-histidine + D-Mannose <=> Protein histidine + D-Mannose 6-phosphate (R02630, EC 2.7.1.191). Catalysed by mannose PTS system EIIA component: FAM21731_01965; mannose PTS system EIIAB component: FAM21731_01966; mannose PTS system EIIC component: FAM21731_01967; mannose PTS system EIID component: FAM21731_01968.
* D-Fructose => D-Fructose 6-phosphate. ATP + D-Fructose <=> ADP + D-Fructose 6-phosphate (R00760, EC 2.7.1.4). Catalysed by fructokinase: FAM21731_01162.

Name of this pathway: Amino sugar and nucleotide sugar metabolism - Lentilactobacillus parabuchneri
KEGG pathway lpar00520
Class: Metabolism > Glycan biosynthesis and metabolism

Modules complete in this genome
* UDP-Glc biosynthesis, Glc => UDP-Glc (M00549)
* UDP-Gal biosynthesis, Gal => UDP-Gal (M00554)
* UDP-GlcNAc biosynthesis, prokaryotes, Fru-6P => UDP-GlcNAc (M00909)
* UDP-MurNAc biosynthesis, Fru-6P => UDP-MurNAc (M00995)
